A KEGG organism pathway
Organism: Bartonella henselae Houston-1 (Prokaryotes > Bacteria > Alphaproteobacteria > Bartonella)
The steps and any description are KEGG's general ones. This genome's genes are matched to them by orthology.

[Genes]
  secY (BH10310): Preprotein translocase secY subunit [K03076]
  secE (BH06040): Preprotein translocase secE subunit [K03073]
  BH05690: Protein-export membrane protein [K03075]
  secD (BH10830): Protein-export membrane protein [K12257]
  BH05640: Hypothetical protein [K03210]
  BH12410: hypothetical protein [K03217]
  secA (BH01990): Preprotein translocase secA subunit [K03070; EC 7.4.2.8]
  secB (BH01020): Protein-export protein SecB [K03071]
  ffh (BH16040): Signal recognition particle protein [K03106; EC 3.6.5.4]
  ftsY (BH16620): Cell division protein ftsY [K03110]
  tatA (BH05580): hypothetical protein [K03116]
  tatB (BH05590): hypothetical protein [K03117]
  tatC (BH05600): Sec-independent protein translocase component [K03118]
  lebB (BH05080): Signal peptidase I [K03100; EC 3.4.21.89]
  lspA (BH00100): Lipoprotein signal peptidase [K03101; EC 3.4.23.36]

Name of this pathway: Protein export - Bartonella henselae Houston-1
KEGG pathway bhe03060
Class: Genetic Information Processing > Folding, sorting and degradation
